Threonine and Lysine Metabolism in Solemya velesiana gill symbiont
Subsystem of EMBL GEMs Solemya velesiana gill symbiont, a genome-scale metabolic model of Solemya velesiana gill symbiont. It holds 12 reactions and 16 genes.
The model file names no subsystems; reactions are grouped by the subsystem or pathway that their identifiers have in BiGG, VMH, KEGG or MetaCyc, so a group may be only a fragment of its pathway.

reaction | equation | compartment | EC | gene rule | PMID
Aspartate-semialdehyde dehydrogenase | L-Aspartate 4-semialdehyde + NADP+ + Phosphate ⇌ 4-Phospho-L-aspartate + H+ + NADPH | cytosol | 1.2.1.11 | WP_078483231.1 or WP_078483252.1 | -
Aspartate kinase | L-Aspartate + ATP ⇌ 4-Phospho-L-aspartate + ADP | cytosol | 2.7.2.4 | WP_078482714.1 | -
L-allo-threonine dehydrogenase | L-Allo-threonine + NADP+ ⇌ L-2-Amino-3-oxobutanoate + H+ + NADPH | cytosol | 1.1.1.381 | WP_078483383.1 | -
Dihydrodipicolinate synthase | L-Aspartate 4-semialdehyde + Pyruvate → 2,3-Dihydrodipicolinate + H+ + 2 H2O | cytosol | - | WP_078483738.1 | -
Dihydrodipicolinate reductase (NADPH) | 2,3-Dihydrodipicolinate + H+ + NADPH → NADP+ + 2,3,4,5-Tetrahydrodipicolinate | cytosol | 1.3.1.26 | WP_078482535.1 | -
Tetrahydrodipicolinate succinylase | H2O + Succinyl-CoA + 2,3,4,5-Tetrahydrodipicolinate → CoA + N-Succinyl-2-L-amino-6-oxoheptanedioate | cytosol | 2.3.1.117 | WP_078482092.1 or WP_078483536.1 or WP_078483682.1 | -
Succinyldiaminopimelate transaminase | 2-Oxoglutarate + N-Succinyl-LL-2,6-diaminoheptanedioate ⇌ L-Glutamate + N-Succinyl-2-L-amino-6-oxoheptanedioate | cytosol | 2.6.1.17 | WP_078483683.1 or WP_078485031.1 | -
Homoserine kinase | ATP + L-Homoserine → ADP + H+ + O-Phospho-L-homoserine | cytosol | 2.7.1.39 | WP_078483810.1 | -
Threonine synthase | H2O + O-Phospho-L-homoserine → Phosphate + L-Threonine | cytosol | 4.2.3.1 | WP_078483941.1 | -
Succinyl-diaminopimelate desuccinylase | H2O + N-Succinyl-LL-2,6-diaminoheptanedioate → LL-2,6-Diaminoheptanedioate + Succinate | cytosol | 3.5.1.18 | WP_078482557.1 | -
Diaminopimelate epimerase | LL-2,6-Diaminoheptanedioate ⇌ Meso-2,6-Diaminoheptanedioate | cytosol | 5.1.1.7 | WP_078484111.1 | -
Diaminopimelate decarboxylase | Meso-2,6-Diaminoheptanedioate + H+ → CO2 + L-Lysine | cytosol | 4.1.1.20 | WP_078484115.1 | -

Genes: WP_078483231.1, WP_078483252.1, WP_078482714.1, WP_078483383.1, WP_078484115.1, WP_078484111.1, WP_078482535.1, WP_078483738.1, WP_078483810.1, WP_078482557.1, WP_078483683.1, WP_078485031.1, WP_078482092.1, WP_078483536.1, WP_078483682.1, WP_078483941.1